Pathway: Cationic antimicrobial peptide (CAMP) resistance - Corynebacterium halotolerans
KEGG pathway chn01503
Organism: Corynebacterium halotolerans (Prokaryotes > Bacteria > Actinomycetota > Corynebacterium)
Derived from the reference map by orthology, which does not show that the pathway is active here.
Class: Human Diseases > Drug resistance: antimicrobial

Genes
- A605_14020: N-Acetymuramyl-L-Alanine Amidase [K01448; EC 3.5.1.28]
- A605_00080: peptidyl-prolyl isomerase [K03767; EC 5.2.1.8]
